ATP-dependent chromatin remodeling - Granulicella sp. WH15
KEGG pathway grw03082
Organism: Granulicella sp. WH15 (Prokaryotes > Bacteria > Acidobacteriota > Granulicella)
Genes are placed on KEGG's reference pathway by orthology. The organism may not use every step.
Class: Genetic Information Processing > Chromosome

[Genes]
* FTO74_14355: hypothetical protein [K11251]
